"UDP-β-L-arabinose biosynthesis II (from β-L-arabinose)"

Organism: Manihot esculenta
Source: CassavaCyc table of unknown date (computationally predicted pathway/genome database)

Identifier: PWY-82
Synonyms: UDP-L-arabinose biosynthesis (salvage pathway)
Pathway class: UDP-sugar Biosynthesis
Evidence in the reference record: experimental
References: PMID 14426659, 10517829, 15326166

Summary (from the reference record of this pathway):
General Information: L-Arabinose, the 4-epimer of D-xylose, is a monosaccharide found primarily in plants. It is mainly present in cell wall polymers such as pectic (rhamnogalacturonan I, rhamnogalacturonan II) and hemicellulosic (xylan, xyloglucan) components, as well as in the glycosyl-moieties of proteins such as arabinogalactan proteins and extensions [PMID 10517829, 10640355]. Although little is known of the incorporation of arabinose into these polymers or the contribution of the arabinosyl-substituents to the functions of the wall polymers, it has been demonstrated that arabinose-containing polymers are derived from UDP-L-arabinose, the activated sugar used by arabinosyltransferases. The formation of UDP-L-arabinose occurs via two routes: a) a salvage pathway leading to the formation of UDP-L-arabinose from free arabinose (this pathway), and b) a de novo synthesis route involving the epimerisation of UDP-D-xylose by a UDP-D-xylose 4-epimerase ("UDP-β-L-arabinose biosynthesis I (from UDP-α-D-xylose)"). In plants, the primary role of the sugar salvage pathways is presumed to be in the recycling of sugars derived from the turnover of macromolecules such as polysaccharides, galactolipids and proteoglycans, which have sugar components. Key Notes on the Enzymes: Numerous bacterial, fungal, and mammalian sugar kinase genes have been isolated and have led to the identification of three evolutionarily distinct gene families: hexokinase, ribokinase and galactokinase families. In plants, few enzymes of the galactokinase have been described: both galactokinase and arabinokinase activities have been reported in cell-free preparations from seedlings of Phaseolus aureus [PMID 14426659, 165743]; additionally, the Arabidopsis thaliana ARA1 gene encoding an arabinose kinase (its activity was detected in crude extracts) has been cloned. The formation of UDP-L-arabinose at the end of the salvage pathway is achieved by a UDP-L-arabinose pyrophosphorylase. An enzyme with such activity has been purified from pea sprouts. This enzyme (USP for 'UDP-sugar pyrophosphorylase') was shown to have a broad range of monosaccharide substrates [PMID 15326166]. Important Note: In cell wall the majority of arabinose is in a furanose, not pyranose, configuration.

Reactions in order:
1. β-L-arabinopyranose + ATP => β-L-arabinose 1-phosphate + ADP + H+ (EC 2.7.1.46; L-ARABINOKINASE-RXN)
   enzyme: arabinose kinase, encoded by Manes.03G001300, Manes.16G137600
2. H+ + β-L-arabinose 1-phosphate + UTP => UDP-β-L-arabinopyranose + diphosphate (EC 2.7.7.37; RXN-7401)
   enzyme: UDP-L-arabinose pyrophosphorylase, encoded by Manes.02G169300

Genes (3): Manes.03G001300, Manes.16G137600, Manes.02G169300
